Glycine and Serine Metabolism in unicellular cyanobacterium SU2
Subsystem of EMBL GEMs unicellular cyanobacterium SU2, a genome-scale metabolic model of unicellular cyanobacterium SU2. It holds 8 reactions and 7 genes.
The model file names no subsystems; reactions are grouped by the subsystem or pathway that their identifiers have in BiGG, VMH, KEGG or MetaCyc, so a group may be only a fragment of its pathway.

reaction | equation | compartment | EC | gene rule | PMID
Alanine glyoxylate aminotransferase  irreversible | L-Alanine + Glyoxylate ⇌ Glycine + Pyruvate | cytosol | 2.6.1.44 | WP_085436059.1 | -
Glycine hydroxymethyltransferase, reversible | L-Serine + 5,6,7,8-Tetrahydrofolate ⇌ Glycine + H2O + 5,10-Methylenetetrahydrofolate | cytosol | 2.1.2.1 | WP_085433555.1 | -
D-serine dehydrogenase | NADP+ + D-Serine ⇌ 2-Aminomalonate semialdehyde + H+ + NADPH | cytosol | - | - | -
L-serine dehydrogenase | NADP+ + L-Serine ⇌ 2-Aminomalonate semialdehyde + H+ + NADPH | cytosol | 1.1.1.276 | WP_085434728.1 | -
Phosphoglycerate dehydrogenase | 3-Phospho-D-glycerate + NAD+ → 3-Phosphohydroxypyruvate + H+ + NADH | cytosol | 1.1.1.95 | WP_085435787.1 | -
Phosphoserine transaminase | 3-Phosphohydroxypyruvate + L-Glutamate → 2-Oxoglutarate + O-Phospho-L-serine | cytosol | 2.6.1.52 | - | -
Sarcosine oxidase | H2O + O2 + Sarcosine → Formaldehyde + Glycine + Hydrogen peroxide | cytosol | 1.5.3.1 | WP_085433816.1 or WP_085435256.1 | -
L-threonine dehydrogenase | NAD+ + L-Threonine → L-2-Amino-3-oxobutanoate + H+ + NADH | cytosol | 1.1.1.103 | WP_085435021.1 | -